One subsystem of EMBL GEMs Planomicrobium flavidum S5 TSA 19, a genome-scale metabolic model of Planomicrobium flavidum S5 TSA 19: 4 reactions and 2 genes.
The model file names no subsystems; reactions are grouped by the subsystem or pathway that their identifiers have in BiGG, VMH, KEGG or MetaCyc, so a group may be only a fragment of its pathway.

1. D-glucarate transport via proton symport, reversible
   D-Glucarate [extracellular space] + H+ [extracellular space] <-> D-Glucarate [cytosol] + H+ [cytosol]

2. 3-hydroxycinnamic acid transport via proton symport, reversible
   3-hydroxycinnamic acid [extracellular space] + H+ [extracellular space] <-> 3-hydroxycinnamic acid [cytosol] + H+ [cytosol]
   Genes: WP_088009471.1

3. 3-(3-hydroxyphenyl)propionate transport via proton symport, reversible
   3-(3-hydroxy-phenyl)propionate [extracellular space] + H+ [extracellular space] <-> 3-(3-hydroxy-phenyl)propionate [cytosol] + H+ [cytosol]
   Genes: WP_088009471.1

4. 3-phenylpropionate transport via proton symport, reversible
   H+ [extracellular space] + Phenylpropanoate [extracellular space] <-> H+ [cytosol] + Phenylpropanoate [cytosol]
   Genes: WP_088006144.1

Genes: WP_088009471.1, WP_088006144.1

Subsystem: Putative Transporters